Pathway: Cationic antimicrobial peptide (CAMP) resistance - Dysosmobacter welbionis
KEGG pathway obj01503
Organism: Dysosmobacter welbionis (Prokaryotes > Bacteria > Clostridia > Dysosmobacter)
Genes are placed on KEGG's reference pathway by orthology. The organism may not use every step.
Class: Human Diseases > Drug resistance: antimicrobial

Genes
EIO64_03380: N-acetylmuramoyl-L-alanine amidase [K01448; EC 3.5.1.28]
EIO64_06225: N-acetylmuramoyl-L-alanine amidase [K01448; EC 3.5.1.28]
EIO64_18120: N-acetylmuramoyl-L-alanine amidase [K01448; EC 3.5.1.28]
EIO64_12640: trypsin-like peptidase domain-containing protein [K04771; EC 3.4.21.107]
EIO64_13155: trypsin-like peptidase domain-containing protein [K04771; EC 3.4.21.107]
